Organism: Neoasaia chiangmaiensis NBRC 101099, genome GCF_002005465.1 (Alphaproteobacteria); 7 of 9 orthologous groups of one pathway present.

- NadB, Aspartate oxidase (COG0029; EC 1.4.3.16): A0U93_RS08775 (WP_077807024.1, 497 aa)
  L-aspartate + O2 = iminosuccinate + H2O2
- NadA, Quinolinate synthase (COG0379; EC 2.5.1.72): A0U93_RS08780 (WP_077807025.1, 333 aa)
  iminosuccinate + dihydroxyacetone phosphate = quinolinate + phosphate + 2 H2O + H(+)
- NadC, Nicotinate-nucleotide pyrophosphorylase (COG0157; EC 2.4.2.19): A0U93_RS08770 (WP_077807023.1, 284 aa)
  nicotinate beta-D-ribonucleotide + CO2 + diphosphate = quinolinate + 5-phospho-alpha-D-ribose 1-diphosphate + 2 H(+)
- PncB, Nicotinate phosphoribosyltransferase (COG1488; EC 6.3.4.21): A0U93_RS03840 (WP_077806177.1, 392 aa)
  5-phospho-alpha-D-ribose 1-diphosphate + nicotinate + ATP + H2O = nicotinate beta-D-ribonucleotide + ADP + phosphate + diphosphate
- NadD, Nicotinate mononucleotide adenylyltransferase (COG1057; EC 2.7.7.18): A0U93_RS09390 (WP_245824793.1, 192 aa)
  nicotinate beta-D-ribonucleotide + ATP + H(+) = deamido-NAD(+) + diphosphate
- NadE, NAD+ synthase (COG0171; EC 6.3.1.5): A0U93_RS12055 (WP_077808501.1, 678 aa)
  deamido-NAD(+) + NH4(+) + ATP = AMP + diphosphate + NAD(+) + H(+)
- PncC, Nicotinamide mononucleotide deamidase (COG1546; EC 3.5.1.42): A0U93_RS04665 (WP_077806312.1, 161 aa)
  beta-nicotinamide D-ribonucleotide + H2O = nicotinate beta-D-ribonucleotide + NH4(+)
Not found in this genome: NadR (COG1056), NadR3 (COG3172)

Pathway or system: NAD biosynthesis.
